AMP biosynthesis via de novo pathway in Anaerobacillus arseniciselenatis

Class: Purine metabolism. Proteins placed by automatic annotation (unreviewed entries).

Sub-pathway: AMP from IMP
Step 2 of 2: adenylosuccinate lyase (EC 4.3.2.2). Genes: BKP35_08250 (A0A1S2LP95)
  (2S)-2-[5-amino-1-(5-phospho-beta-D-ribosyl)imidazole-4-carboxamido]succinate = 5-amino-1-(5-phospho-beta-D-ribosyl)imidazole-4-carboxamide + fumarate [RHEA:23920]
  N(6)-(1,2-dicarboxyethyl)-AMP = fumarate + AMP [RHEA:16853]
